EMBL GEMs Sphingopyxis witflariensis DSM 14551: Membrane Lipid Metabolism
Organism: Sphingopyxis witflariensis DSM 14551
56 reactions and 39 genes.
The model file names no subsystems; reactions are grouped by the subsystem or pathway that their identifiers have in BiGG, VMH, KEGG or MetaCyc, so a group may be only a fragment of its pathway.

- Butanoyl-CoA + FAD ⇌ Crotonoyl-CoA + FADH2 in the cytosol. Acyl-CoA dehydrogenase (butanoyl-CoA) (EC 1.3.99.3), encoded by WP_088471168.1 or WP_088471756.1 or WP_088471771.1 or WP_088473272.1 or WP_088473797.1 or WP_088473899.1.
- (S)-3-Hydroxybutanoyl-CoA ⇌ Crotonoyl-CoA + H2O in the cytosol. 3-hydroxyacyl-CoA dehydratase (3-hydroxybutanoyl-CoA) (EC 4.2.1.55), encoded by WP_054586683.1 or WP_088470849.1 or WP_088471202.1 or WP_088471766.1 or WP_088471769.1 or WP_088472199.1 or WP_088472752.1 or WP_088473344.1 or WP_088473347.1 or WP_088473834.1.
- FAD + Hexanoyl-CoA (n-C6:0CoA) ⇌ FADH2 + Trans-Hex-2-enoyl-CoA in the cytosol. Acyl-CoA dehydrogenase (hexanoyl-CoA) (EC 1.3.99.3), encoded by WP_088471168.1 or WP_088471756.1 or WP_088471771.1 or WP_088473272.1 or WP_088473797.1 or WP_088473899.1.
- (S)-3-Hydroxyhexanoyl-CoA ⇌ H2O + Trans-Hex-2-enoyl-CoA in the cytosol. 3-hydroxyacyl-CoA dehydratase (3-hydroxyhexanoyl-CoA) (EC 4.2.1.74), encoded by WP_054586683.1 or WP_088470849.1 or WP_088471202.1 or WP_088471769.1 or WP_088472752.1 or WP_088473344.1 or WP_088473347.1 or WP_088473834.1.
- FAD + Octanoyl-CoA (n-C8:0CoA) ⇌ FADH2 + Trans-Oct-2-enoyl-CoA in the cytosol. Acyl-CoA dehydrogenase (octanoyl-CoA) (EC 1.3.99.3), encoded by WP_088471168.1 or WP_088471756.1 or WP_088473272.1 or WP_088473797.1 or WP_088473899.1.
- (S)-3-Hydroxyoctanoyl-CoA ⇌ H2O + Trans-Oct-2-enoyl-CoA in the cytosol. 3-hydroxyacyl-CoA dehydratase (3-hydroxyoctanoyl-CoA) (EC 4.2.1.74), encoded by WP_054586683.1 or WP_088470849.1 or WP_088471202.1 or WP_088471769.1 or WP_088472752.1 or WP_088473344.1 or WP_088473347.1 or WP_088473834.1.
- Dodecanoyl-CoA (n-C12:0CoA) + FAD → Trans-Dodec-2-enoyl-CoA + FADH2 in the cytosol. Acyl-CoA dehydrogenase (dodecanoyl-CoA) (EC 1.3.99.3), encoded by WP_088471168.1 or WP_088471756.1 or WP_088473272.1 or WP_088473797.1 or WP_088473899.1.
- (S)-3-Hydroxydodecanoyl-CoA ⇌ Trans-Dodec-2-enoyl-CoA + H2O in the cytosol. 3-hydroxyacyl-CoA dehydratase (3-hydroxydodecanoyl-CoA) (EC 4.2.1.74), encoded by WP_054586683.1 or WP_088470849.1 or WP_088471202.1 or WP_088471769.1 or WP_088472752.1 or WP_088473344.1 or WP_088473347.1 or WP_088473834.1.
- FAD + Tetradecanoyl-CoA (n-C14:0CoA) ⇌ FADH2 + Trans-Tetradec-2-enoyl-CoA in the cytosol. Acyl-CoA dehydrogenase (tetradecanoyl-CoA) (EC 1.3.99.3), encoded by WP_088471168.1 or WP_088471756.1 or WP_088473272.1 or WP_088473797.1 or WP_088473899.1.
- Tetradecenoyl-CoA (n-C14:1CoA) ⇌ Trans-Tetradec-2-enoyl-CoA in the cytosol. 3-cis-2-trans-enoyl-CoA isomerase (EC 5.3.3.8), encoded by WP_054586683.1 or WP_088470849.1 or WP_088471202.1 or WP_088472675.1 or WP_088472752.1 or WP_088473347.1 or WP_088473834.1.
- (S)-3-Hydroxytetradecanoyl-CoA ⇌ H2O + Trans-Tetradec-2-enoyl-CoA in the cytosol. 3-hydroxyacyl-CoA dehydratase (3-hydroxytetradecanoyl-CoA) (EC 4.2.1.74), encoded by WP_054586683.1 or WP_088470849.1 or WP_088471202.1 or WP_088471769.1 or WP_088472752.1 or WP_088473344.1 or WP_088473347.1 or WP_088473834.1.
- FAD + Stearoyl-CoA (n-C18:0CoA) ⇌ FADH2 + Trans-Octadec-2-enoyl-CoA in the cytosol. Acyl-CoA dehydrogenase (octadecanoyl-CoA), encoded by WP_088471168.1 or WP_088471756.1 or WP_088473272.1 or WP_088473797.1 or WP_088473899.1.
- Octadecenoyl-CoA (n-C18:1CoA) ⇌ Trans-Octadec-2-enoyl-CoA in the cytosol. 3-cis-2-trans-enoyl-CoA isomerase (EC 5.3.3.8), encoded by WP_054586683.1 or WP_088470849.1 or WP_088471202.1 or WP_088472675.1 or WP_088472752.1 or WP_088473347.1 or WP_088473834.1.
- (S)-3-Hydroxyoctadecanoyl-CoA ⇌ H2O + Trans-Octadec-2-enoyl-CoA in the cytosol. 3-hydroxyacyl-CoA dehydratase (3-hydroxyoctadecanoyl-CoA) (EC 4.2.1.134), encoded by WP_054586683.1 or WP_088470849.1 or WP_088471202.1 or WP_088472752.1 or WP_088473344.1 or WP_088473347.1 or WP_088473834.1.
- Hexadecenoyl-CoA (n-C16:1CoA) ⇌ Trans-Hexadec-2-enoyl-CoA in the cytosol. 3-cis-2-trans-enoyl-CoA isomerase (EC 5.3.3.8), encoded by WP_054586683.1 or WP_088470849.1 or WP_088471202.1 or WP_088472675.1 or WP_088472752.1 or WP_088473347.1 or WP_088473834.1.
- FAD + Palmitoyl-CoA (n-C16:0CoA) ⇌ FADH2 + Trans-Hexadec-2-enoyl-CoA in the cytosol. Acyl-CoA dehydrogenase (hexadecanoyl-CoA) (EC 1.3.99.3), encoded by WP_088471168.1 or WP_088471756.1 or WP_088473272.1 or WP_088473797.1 or WP_088473899.1.
- (S)-3-Hydroxyhexadecanoyl-CoA ⇌ H2O + Trans-Hexadec-2-enoyl-CoA in the cytosol. 3-hydroxyacyl-CoA dehydratase (3-hydroxyhexadecanoyl-CoA) (EC 4.2.1.74), encoded by WP_054586683.1 or WP_088470849.1 or WP_088471202.1 or WP_088471769.1 or WP_088472752.1 or WP_088473344.1 or WP_088473347.1 or WP_088473834.1.
- 2 Acetyl-CoA ⇌ Acetoacetyl-CoA + CoA in the cytosol. Acetyl-CoA C-acetyltransferase (EC 2.3.1.9), encoded by WP_088472245.1 or WP_088472535.1 or WP_088472707.1 or WP_088473274.1 or WP_088473798.1 or WP_088473836.1 or WP_088473892.1.
- Acetoacetyl-CoA + H+ + NADH ⇌ (S)-3-Hydroxybutanoyl-CoA + NAD+ in the cytosol. 3-hydroxyacyl-CoA dehydrogenase (acetoacetyl-CoA) (EC 1.1.1.35), encoded by WP_088471745.1 or WP_088473344.1 or WP_088473834.1.
- (S)-3-Hydroxybutanoyl-CoA + NAD+ → Acetoacetyl-CoA + H+ + NADH in the cytosol. 3-hydroxyacyl-CoA dehydrogenase (acetoacetyl-CoA) (EC 1.1.1.35), encoded by WP_088471766.1 or WP_088472675.1 or WP_088473344.1 or WP_088473799.1 or WP_088473834.1.
- Acetoacetyl-CoA + CoA → 2 Acetyl-CoA in the cytosol. 3-ketoacyl-CoA thiolase (EC 2.3.1.9), encoded by WP_088472245.1 or WP_088472707.1 or WP_088473798.1 or WP_088473869.1.
- Acetyl-CoA + Butanoyl-CoA ⇌ 3-Oxohexanoyl-CoA + CoA in the cytosol. Acetyl-CoA C-acyltransferase (butanoyl-CoA) (r) (EC 2.3.1.9), encoded by WP_088472245.1 or WP_088472707.1 or WP_088473274.1 or WP_088473798.1 or WP_088473836.1.
- 3-Oxohexanoyl-CoA + H+ + NADH ⇌ (S)-3-Hydroxyhexanoyl-CoA + NAD+ in the cytosol. 3-hydroxyacyl-CoA dehydrogenase (3-oxohexanoyl-CoA) (EC 1.1.1.35), encoded by WP_088471745.1 or WP_088473344.1 or WP_088473834.1.
- (S)-3-Hydroxyhexanoyl-CoA + NAD+ → 3-Oxohexanoyl-CoA + H+ + NADH in the cytosol. 3-hydroxyacyl-CoA dehydrogenase (3-oxohexanoyl-CoA) (EC 1.1.1.35), encoded by WP_088472675.1 or WP_088473344.1 or WP_088473799.1 or WP_088473834.1.
- Acetyl-CoA + Hexanoyl-CoA (n-C6:0CoA) ⇌ 3-Oxooctanoyl-CoA + CoA in the cytosol. Acetyl-CoA C-acyltransferase (hexanoyl-CoA) (r) (EC 2.3.1.9), encoded by WP_088472245.1 or WP_088472707.1 or WP_088473798.1 or WP_088473836.1.
- 3-Oxooctanoyl-CoA + H+ + NADH ⇌ (S)-3-Hydroxyoctanoyl-CoA + NAD+ in the cytosol. 3-hydroxyacyl-CoA dehydrogenase (3-oxooctanoyl-CoA) (EC 1.1.1.35), encoded by WP_088471745.1 or WP_088473344.1 or WP_088473834.1.
- (S)-3-Hydroxyoctanoyl-CoA + NAD+ → 3-Oxooctanoyl-CoA + H+ + NADH in the cytosol. 3-hydroxyacyl-CoA dehydrogenase (3-oxooctanoyl-CoA) (EC 1.1.1.35), encoded by WP_088472675.1 or WP_088473344.1 or WP_088473799.1 or WP_088473834.1.
- Acetyl-CoA + Octanoyl-CoA (n-C8:0CoA) ⇌ 3-Oxodecanoyl-CoA + CoA in the cytosol. Acetyl-CoA C-acyltransferase (octanoyl-CoA) (r) (EC 2.3.1.9), encoded by WP_088472245.1 or WP_088472707.1 or WP_088473798.1 or WP_088473836.1.
- 3-Oxodecanoyl-CoA + H+ + NADH ⇌ (S)-3-Hydroxydecanoyl-CoA + NAD+ in the cytosol. 3-hydroxyacyl-CoA dehydrogenase (3-oxodecanoyl-CoA) (EC 1.1.1.35), encoded by WP_088471745.1 or WP_088473344.1 or WP_088473834.1.
- (S)-3-Hydroxydecanoyl-CoA ⇌ Trans-Dec-2-enoyl-CoA + H2O in the cytosol. 3-hydroxyacyl-CoA dehydratase (3-hydroxydecanoyl-CoA) (EC 4.2.1.74), encoded by WP_054586683.1 or WP_088470849.1 or WP_088471202.1 or WP_088471769.1 or WP_088472752.1 or WP_088473344.1 or WP_088473347.1 or WP_088473834.1.
- Decanoyl-CoA (n-C10:0CoA) + FAD ⇌ Trans-Dec-2-enoyl-CoA + FADH2 in the cytosol. Acyl-CoA dehydrogenase (decanoyl-CoA) (EC 1.3.99.3), encoded by WP_088471168.1 or WP_088471756.1 or WP_088473272.1 or WP_088473797.1 or WP_088473899.1.
- (S)-3-Hydroxydecanoyl-CoA + NAD+ → 3-Oxodecanoyl-CoA + H+ + NADH in the cytosol. 3-hydroxyacyl-CoA dehydrogenase (3-oxodecanoyl-CoA) (EC 1.1.1.35), encoded by WP_088472675.1 or WP_088473344.1 or WP_088473799.1 or WP_088473834.1.
- Acetyl-CoA + Dodecanoyl-CoA (n-C12:0CoA) ⇌ 3-Oxotetradecanoyl-CoA + CoA in the cytosol. Acetyl-CoA C-acyltransferase (dodecanoyl-CoA) (r) (EC 2.3.1.9), encoded by WP_088472245.1 or WP_088472707.1 or WP_088473798.1 or WP_088473836.1.
- 3-Oxotetradecanoyl-CoA + H+ + NADH ⇌ (S)-3-Hydroxytetradecanoyl-CoA + NAD+ in the cytosol. 3-hydroxyacyl-CoA dehydrogenase (3-oxotetradecanoyl-CoA) (EC 1.1.1.35), encoded by WP_088471745.1 or WP_088473344.1 or WP_088473834.1.
- (S)-3-Hydroxytetradecanoyl-CoA + NAD+ → 3-Oxotetradecanoyl-CoA + H+ + NADH in the cytosol. 3-hydroxyacyl-CoA dehydrogenase (3-oxotetradecanoyl-CoA) (EC 1.1.1.35), encoded by WP_088472675.1 or WP_088473344.1 or WP_088473799.1 or WP_088473834.1.
- Acetyl-CoA + Tetradecanoyl-CoA (n-C14:0CoA) ⇌ 3-Oxohexadecanoyl-CoA + CoA in the cytosol. Acetyl-CoA C-acyltransferase (tetradecanoyl-CoA) (r) (EC 2.3.1.9), encoded by WP_088472245.1 or WP_088472707.1 or WP_088473798.1 or WP_088473836.1.
- 3-Oxohexadecanoyl-CoA + H+ + NADH ⇌ (S)-3-Hydroxyhexadecanoyl-CoA + NAD+ in the cytosol. 3-hydroxyacyl-CoA dehydrogenase (3-oxohexadecanoyl-CoA) (EC 1.1.1.35), encoded by WP_088471745.1 or WP_088473344.1 or WP_088473834.1.
- (S)-3-Hydroxyhexadecanoyl-CoA + NAD+ → 3-Oxohexadecanoyl-CoA + H+ + NADH in the cytosol. 3-hydroxyacyl-CoA dehydrogenase (3-oxohexadecanoyl-CoA) (EC 1.1.1.35), encoded by WP_088472675.1 or WP_088473344.1 or WP_088473799.1 or WP_088473834.1.
- 3-Oxooctadecanoyl-CoA + CoA ⇌ Acetyl-CoA + Palmitoyl-CoA (n-C16:0CoA) in the cytosol. Acetyl-CoA acyltransferase (hexadecanoyl-CoA), (r), encoded by WP_088472245.1 or WP_088472707.1 or WP_088473798.1 or WP_088473836.1.
- Acetyl-CoA + ATP + Bicarbonate → ADP + H+ + Malonyl-CoA + Phosphate in the cytosol. Acetyl-CoA carboxylase (EC 6.4.1.2), encoded by WP_088471132.1 and WP_088471550.1 and WP_088471551.1 and WP_088473462.1.
- Acyl carrier protein + Malonyl-CoA ⇌ CoA + Malonyl-[acyl-carrier protein] in the cytosol. Malonyl-CoA-ACP transacylase (EC 2.3.1.86), encoded by WP_088471626.1 or (WP_003039428.1 and WP_088471626.1).
- Acetoacetyl-ACP + 14 H+ + 4 Malonyl-[acyl-carrier protein] + 10 NADPH → 4 Acyl carrier protein + 4 CO2 + Dodecanoyl-ACP (n-C12:0ACP) + 5 H2O + 10 NADP+ in the cytosol. Fatty acid biosynthesis (n-C12:0), encoded by WP_088471625.1 and WP_088472993.1 and WP_088473083.1 and WP_088473252.1.
- Acyl carrier protein + Acetyl-CoA ⇌ Acetyl-ACP + CoA in the cytosol. Acetyl-CoA ACP transacylase (EC 2.3.1.86), encoded by WP_088471532.1 or WP_088473083.1 or (WP_003039428.1 and WP_088471532.1).
- Acetyl-ACP + H+ + Malonyl-[acyl-carrier protein] → Acyl carrier protein + Acetoacetyl-ACP + CO2 in the cytosol. Beta-ketoacyl-ACP synthase (EC 2.3.1.86), encoded by WP_088471532.1 or WP_088473083.1.
- Acetoacetyl-ACP + 17 H+ + 5 Malonyl-[acyl-carrier protein] + 12 NADPH → 5 Acyl carrier protein + 5 CO2 + 6 H2O + Myristoyl-ACP (n-C14:0ACP) + 12 NADP+ in the cytosol. Fatty acid biosynthesis (n-C14:0), encoded by WP_088471625.1 and WP_088472993.1 and WP_088473083.1 and WP_088473252.1.
- Acetoacetyl-ACP + 20 H+ + 6 Malonyl-[acyl-carrier protein] + 14 NADPH → 6 Acyl carrier protein + 6 CO2 + 7 H2O + 14 NADP+ + Palmitoyl-ACP (n-C16:0ACP) in the cytosol. Fatty acid biosynthesis (n-C16:0), encoded by WP_088471625.1 and WP_088472993.1 and WP_088473083.1 and WP_088473252.1.
- Dodecanoyl-ACP (n-C12:0ACP) + 2 H+ + Malonyl-[acyl-carrier protein] + NADPH → (R)-3-Hydroxytetradecanoyl-[acyl-carrier protein] + Acyl carrier protein + CO2 + NADP+ in the cytosol. 3-hydroxy-myristoyl-ACP synthesis, encoded by WP_088471625.1 and WP_088473083.1.
- Acetyl-CoA + H+ + Malonyl-[acyl-carrier protein] → Acetoacetyl-ACP + CO2 + CoA in the cytosol. Beta-ketoacyl-ACP synthase (2) (EC 2.3.1.180), encoded by WP_088471532.1 or WP_088473083.1.
- H+ + Malonyl-[acyl-carrier protein] → Acetyl-ACP + CO2 in the cytosol. Malonyl-ACP decarboxylase (EC 4.1.1.87), encoded by WP_088471532.1 or WP_088473083.1.
- 3-Oxododecanoyl-CoA + CoA → Acetyl-CoA + Decanoyl-CoA (n-C10:0CoA) in the cytosol. Acetyl-CoA C-acyltransferase (decanoyl-CoA) (r) (EC 2.3.1.9), encoded by WP_088472245.1 or WP_088472707.1 or WP_088473798.1 or WP_088473836.1.
- H2O + 0.02 CDPdiacylglycerol (E coli) → CMP + 2 H+ + 0.02 Phosphatidate (E.coli) in the cytosol. CDP-Diacylglycerol pyrophostatase (Ecoli), no gene assigned.
- CTP + H+ + 0.02 Phosphatidate (E.coli) ⇌ Diphosphate + 0.02 CDPdiacylglycerol (E coli) in the cytosol. CDP-Diacylglycerol synthetase (Ecoli), encoded by WP_088473256.1.
- 3-Oxododecanoyl-CoA + H+ + NADH ⇌ (S)-3-Hydroxydodecanoyl-CoA + NAD+ in the cytosol. 3-hydroxyacyl-CoA dehydrogenase (3-oxododecanoyl-CoA) (EC 1.1.1.35), encoded by WP_088471745.1 or WP_088473344.1 or WP_088473834.1.
- (S)-3-Hydroxydodecanoyl-CoA + NAD+ → 3-Oxododecanoyl-CoA + H+ + NADH in the cytosol. 3-hydroxyacyl-CoA dehydrogenase (3-oxododecanoyl-CoA) (EC 1.1.1.35), encoded by WP_088472675.1 or WP_088473344.1 or WP_088473799.1 or WP_088473834.1.
- 3-Oxooctadecanoyl-CoA + H+ + NADH ⇌ (S)-3-Hydroxyoctadecanoyl-CoA + NAD+ in the cytosol. 3-hydroxyacyl-CoA dehydrogenase (3-oxooctadecanoyl-CoA), peroxisomal (EC 1.1.1.35), encoded by WP_088471745.1 or WP_088473344.1 or WP_088473834.1.
- (S)-3-Hydroxyoctadecanoyl-CoA + NAD+ → 3-Oxooctadecanoyl-CoA + H+ + NADH in the cytosol. 3-hydroxyacyl-CoA dehydrogenase (3-oxooctadecanoyl-CoA) (EC 1.1.1.35), encoded by WP_088472675.1 or WP_088473344.1 or WP_088473834.1.

Genes: WP_088472245.1, WP_088472535.1, WP_088472707.1, WP_088473274.1, WP_088473798.1, WP_088473836.1, WP_088473892.1, WP_088471132.1, WP_088471550.1, WP_088471551.1, WP_088473462.1, WP_088471168.1, WP_088471756.1, WP_088471771.1, WP_088473272.1, WP_088473797.1, WP_088473899.1, WP_088471532.1, WP_088473083.1, WP_003039428.1, WP_088471625.1, WP_088472993.1, WP_088473252.1, WP_054586683.1, WP_088470849.1, WP_088471202.1, WP_088472675.1, WP_088472752.1, WP_088473347.1, WP_088473834.1, WP_088473256.1, WP_088471766.1, WP_088471769.1, WP_088472199.1, WP_088473344.1, WP_088471745.1, WP_088473799.1, WP_088473869.1, WP_088471626.1